1,6-anhydro-N-acetylmuramate degradation in Caballeronia mineralivorans PML1(12)

Class: Amino-sugar metabolism. Proteins placed by automatic annotation (unreviewed entries).

Member: anhydro-N-acetylmuramic acid kinase (EC 2.7.1.170). Genes: anmK (EOS_29205, A0A0J1CQC8)
  1,6-anhydro-N-acetyl-beta-muramate + ATP + H2O = N-acetyl-D-muramate 6-phosphate + ADP + H(+) [RHEA:24952]
